Pyruvate fermentation to lactate in Cellulomonas terrae

Class: Fermentation. Proteins placed by automatic annotation (unreviewed entries).

Sub-pathway: (S)-lactate from pyruvate
Step 1 of 1: L-lactate dehydrogenase (EC 1.1.1.27). Genes: ldh (CTE05_38190, A0A511JQG9)
  (S)-lactate + NAD(+) = pyruvate + NADH + H(+) [RHEA:23444]
